Organism: Penicillium coprophilum. Proteins placed by automatic annotation (unreviewed entries).

Sub-pathway: dimethylallyl diphosphate from isopentenyl diphosphate
Step 1 of 1: isopentenyl-diphosphate Delta-isomerase (EC 5.3.3.2). Genes: PENCOP_c002G04179 (A0A1V6V197)
  isopentenyl diphosphate = dimethylallyl diphosphate [RHEA:23284]

Pathway: dimethylallyl diphosphate biosynthesis (isoprenoid biosynthesis) in Penicillium coprophilum.
